Threonine and Lysine Metabolism in Bradyrhizobium erythrophlei GAS242
Subsystem of EMBL GEMs Bradyrhizobium erythrophlei GAS242, a genome-scale metabolic model of Bradyrhizobium erythrophlei GAS242. It holds 13 reactions and 25 genes.
The model file names no subsystems; reactions are grouped by the subsystem or pathway that their identifiers have in BiGG, VMH, KEGG or MetaCyc, so a group may be only a fragment of its pathway.

1. Aspartate kinase, EC 2.7.2.4
   L-Aspartate + ATP ⇌ 4-Phospho-L-aspartate + ADP  (cytosol)
   Genes: WP_079565524.1 or WP_079566075.1

2. Aspartate-semialdehyde dehydrogenase, EC 1.2.1.11
   L-Aspartate 4-semialdehyde + Nicotinamide adenine dinucleotide phosphate + Phosphate ⇌ 4-Phospho-L-aspartate + H+ + Nicotinamide adenine dinucleotide phosphate - reduced  (cytosol)
   Genes: WP_079565954.1

3. L-allo-threonine dehydrogenase, EC 1.1.1.381
   L-Allo-threonine + Nicotinamide adenine dinucleotide phosphate ⇌ L-2-Amino-3-oxobutanoate + H+ + Nicotinamide adenine dinucleotide phosphate - reduced  (cytosol)
   Genes: WP_079565419.1 or WP_079567357.1 or WP_079570370.1

4. Homoserine dehydrogenase (NADPH), EC 1.1.1.3
   L-Homoserine + Nicotinamide adenine dinucleotide phosphate ⇌ L-Aspartate 4-semialdehyde + H+ + Nicotinamide adenine dinucleotide phosphate - reduced  (cytosol)
   Genes: WP_079569203.1

5. Dihydrodipicolinate synthase
   L-Aspartate 4-semialdehyde + Pyruvate → 2,3-Dihydrodipicolinate + H+ + 2 H2O  (cytosol)
   Genes: WP_079564578.1 or WP_079564715.1 or WP_079570173.1 or WP_079570636.1

6. Dihydrodipicolinate reductase (NADPH), EC 1.3.1.26
   2,3-Dihydrodipicolinate + H+ + Nicotinamide adenine dinucleotide phosphate - reduced → Nicotinamide adenine dinucleotide phosphate + 2,3,4,5-Tetrahydrodipicolinate  (cytosol)
   Genes: WP_079565794.1

7. Tetrahydrodipicolinate succinylase, EC 2.3.1.117
   H2O + Succinyl-CoA + 2,3,4,5-Tetrahydrodipicolinate → Coenzyme A + N-Succinyl-2-L-amino-6-oxoheptanedioate  (cytosol)
   Genes: WP_079565286.1 or WP_079568590.1

8. Succinyldiaminopimelate transaminase, EC 2.6.1.17
   2-Oxoglutarate + N-Succinyl-LL-2,6-diaminoheptanedioate ⇌ L-Glutamate + N-Succinyl-2-L-amino-6-oxoheptanedioate  (cytosol)
   Genes: WP_079565855.1 or WP_079568767.1 or WP_079573327.1

9. Homoserine kinase, EC 2.7.1.39
   ATP + L-Homoserine → ADP + H+ + O-Phospho-L-homoserine  (cytosol)
   Genes: WP_079566667.1

10. Threonine synthase, EC 4.2.3.1
   H2O + O-Phospho-L-homoserine → Phosphate + L-Threonine  (cytosol)
   Genes: WP_079566543.1 or WP_079569832.1

11. Succinyl-diaminopimelate desuccinylase, EC 3.5.1.18
   H2O + N-Succinyl-LL-2,6-diaminoheptanedioate → LL-2,6-Diaminoheptanedioate + Succinate  (cytosol)
   Genes: WP_079565288.1 or WP_079569068.1 or WP_079571377.1

12. Diaminopimelate epimerase, EC 5.1.1.7
   LL-2,6-Diaminoheptanedioate ⇌ Meso-2,6-Diaminoheptanedioate  (cytosol)
   Genes: WP_079565973.1

13. Diaminopimelate decarboxylase, EC 4.1.1.20
   Meso-2,6-Diaminoheptanedioate + H+ → CO2 + L-Lysine  (cytosol)
   Genes: WP_079566855.1